Organism: Streptococcus minor. Proteins placed by automatic annotation (unreviewed entries).

Member: glycerol-3-phosphate dehydrogenase [NAD(P)(+)] (EC 1.1.1.94); glycerol-3-phosphate dehydrogenase (NAD(+)) (EC 1.1.1.8). Genes: gpsA (EII38_04845, A0A3P1VBF5)
  sn-glycerol 3-phosphate + NAD(+) = dihydroxyacetone phosphate + NADH + H(+) [RHEA:11092]
  sn-glycerol 3-phosphate + NADP(+) = dihydroxyacetone phosphate + NADPH + H(+) [RHEA:11096]

Pathway: glycerophospholipid metabolism (membrane lipid metabolism) in Streptococcus minor.
